A KEGG organism pathway
Organism: Selenomonas dianae (Prokaryotes > Bacteria > other Bacillota > Selenomonas)
Genes are placed on KEGG's reference pathway by orthology. The organism may not use every step.

Reaction sequence 1
1. D-Glucose 1-phosphate => dTDP-glucose. dTTP + D-Glucose 1-phosphate <=> Diphosphate + dTDP-glucose (R02328, EC 2.7.7.24). Catalysed by glucose-1-phosphate thymidylyltransferase: rfbA (QU667_07590).
2. dTDP-glucose => dTDP-4-oxo-6-deoxy-D-glucose. dTDP-glucose <=> dTDP-4-oxo-6-deoxy-D-glucose + H2O (R06513, EC 4.2.1.46). Catalysed by dTDP-glucose 4,6-dehydratase: rfbB (QU667_04420).
3. dTDP-4-oxo-6-deoxy-D-glucose <=> dTDP-4-dehydro-beta-L-rhamnose (R06514, EC 5.1.3.13). Catalysed by dTDP-4-dehydrorhamnose 3,5-epimerase: rfbC (QU667_07585).
4. dTDP-4-dehydro-beta-L-rhamnose => dTDP-L-rhamnose. dTDP-L-rhamnose + NADP+ <=> dTDP-4-dehydro-beta-L-rhamnose + NADPH + H+ (R02777, EC 1.1.1.133). Catalysed by dTDP-4-dehydrorhamnose reductase: rfbD (QU667_10175).

Compounds on the reference map, across all species
D-Glucose 1-phosphate; dTDP-4-dehydro-beta-L-rhamnose; dTDP-glucose; dTDP-6-deoxy-beta-L-talose; dTDP-L-rhamnose; dTDP-4-amino-4,6-dideoxy-D-glucose; dTDP-D-glucuronate; dTDP-3,4-dioxo-2,6-dideoxy-D-glucose; dTDP-D-fucose; dTDP-4-dimethylamino-4,6-dideoxy-5-C-methyl-D-allose; dTDP-4-oxo-5-C-methyl-L-rhamnose; dTDP-4-amino-4,6-dideoxy-5-C-methyl-D-allose; dTDP-4-oxo-6-deoxy-D-glucose; dTDP-3-oxo-6-deoxy-D-glucose; dTDP-3-oxo-4,6-dideoxy-D-glucose; dTDP-3-amino-3,4,6-trideoxy-D-glucose; dTDP-D-desosamine; dTDP-6-deoxy-D-allose; dTDP-3-methyl-4-oxo-2,6-dideoxy-L-allose; dTDP-L-mycarose; Maltol; dTDP-L-megosamine; dTDP-L-olivose; dTDP-L-oleandrose; dTDP-4-oxo-2,6-dideoxy-D-glucose; dTDP-3-amino-3,6-dideoxy-D-glucose; dTDP-4-oxo-6-deoxy-D-allose; dTDP-4-oxo-2,6-dideoxy-L-mannose; dTDP-4-oxo-2,6-dideoxy-D-allose; dTDP-D-mycaminose; dTDP-3-amino-2,3,6-trideoxy-4-keto-D-glucose; dTDP-5-dimethyl-L-lyxose; dTDP-3-oxo-2,6-dideoxy-D-glucose; dTDP-2,6-dideoxy-D-kanosamine; dTDP-D-angolosamine; dTDP-4-oxo-2,3,6-trideoxy-D-glucose; dTDP-4-amino-2,3,4,6-tetradeoxy-D-glucose; dTDP-D-forosamine; dTDP-3-methyl-4-oxo-2,6-dideoxy-D-glucose; dTDP-3-amino-3,6-dideoxy-alpha-D-galactopyranose; dTDP-3-dimethylamino-3,6-dideoxy-alpha-D-galactopyranose; dTDP-3-dehydro-6-deoxy-alpha-D-galactopyranose; dTDP-3-acetamido-3,6-dideoxy-alpha-D-galactopyranose; dTDP-alpha-D-fucofuranose; dTDP-3-O-methyl-4-oxo-2,6-dideoxy-L-mannose; dTDP-3-N,N-dimethylamino-2,3,6-trideoxy-4-keto-D-glucose; dTDP-3-N,N-dimethylamino-4-oxo-2,3,6-trideoxy-L-allose; dTDP-4-hydroxyamino-4,6-dideoxy-alpha-D-glucose; dTDP-4-deoxy-4-thio-alpha-D-digitoxose; dTDP-3-O-methyl-beta-L-rhamnose; dTDP-4-oxo-alpha-D-xylose; dTDP-4-oxo-2-deoxy-alpha-D-pentos-2-ene; dTDP-4-oxo-2-deoxy-beta-L-xylose; dTDP-4-amino-2,4-dideoxy-beta-L-xylose; dTDP-4-methylamino-2,4-dideoxy-beta-L-xylose; dTDP-4-ethylamino-3-O-methyl-2,4-dideoxy-L-threo-pentopyranose; dTDP-3-methyl-4-oxo-alpha-D-ribopyranose; dTDP-madurosamine

The pathway described above: Polyketide sugar unit biosynthesis - Selenomonas dianae
KEGG pathway sdia00523
Class: Metabolism > Metabolism of terpenoids and polyketides

Modules complete in this genome
dTDP-L-Rha biosynthesis, Glc-1P => dTDP-L-Rha (M00793)

Related pathways
Novobiocin biosynthesis; Amino sugar and nucleotide sugar metabolism; Streptomycin biosynthesis
